Pathway: Aminoacyl-tRNA biosynthesis - Methanolobus sediminis
KEGG pathway mseb00970
Organism: Methanolobus sediminis (Prokaryotes > Archaea > Methanobacteriota > Methanolobus)
Genes are placed on KEGG's reference pathway by orthology. The organism may not use every step.
Class: Genetic Information Processing > Translation

Reactions
  L-Asparaginyl-tRNA(Asn) => L-Aspartyl-tRNA(Asn). L-Asparaginyl-tRNA(Asn) + L-Glutamate + Orthophosphate + ADP <=> L-Aspartyl-tRNA(Asn) + L-Glutamine + ATP + H2O (R04212, EC 6.3.5.6). Catalysed by aspartyl-tRNA(Asn)/glutamyl-tRNA(Gln) amidotransferase subunit A: gatA (RE474_04735); aspartyl-tRNA(Asn)/glutamyl-tRNA(Gln) amidotransferase subunit B: gatB (RE474_04740); aspartyl-tRNA(Asn)/glutamyl-tRNA(Gln) amidotransferase subunit C: gatC (RE474_04730).
  Glutaminyl-tRNA => L-Glutamyl-tRNA(Gln). Glutaminyl-tRNA + L-Glutamate + Orthophosphate + ADP <=> L-Glutamyl-tRNA(Gln) + L-Glutamine + ATP + H2O (R03905, EC 6.3.5.7). Catalysed by aspartyl-tRNA(Asn)/glutamyl-tRNA(Gln) amidotransferase subunit A: gatA; aspartyl-tRNA(Asn)/glutamyl-tRNA(Gln) amidotransferase subunit B: gatB; aspartyl-tRNA(Asn)/glutamyl-tRNA(Gln) amidotransferase subunit C: gatC.
  L-Glutamate => L-Glutamyl-tRNA(Glu). tRNA(Glu) + L-Glutamate + ATP <=> L-Glutamyl-tRNA(Glu) + Diphosphate + AMP (R05578, EC 6.1.1.17). Catalysed by glutamyl-tRNA synthetase: RE474_10575.

Other genes on the map
  RE474_05440: tRNA-Ala [K14218]
  RE474_07065: tRNA-Ala [K14218]
  RE474_09850: tRNA-Ala [K14218]
  RE474_10125: tRNA-Ala [K14218]
  RE474_11275: tRNA-Ala [K14218]
  RE474_11710: tRNA-Ala [K14218]
  RE474_00690: tRNA-Arg [K14219]
  RE474_03125: tRNA-Arg [K14219]
  RE474_04990: tRNA-Arg [K14219]
  RE474_05800: tRNA-Arg [K14219]
  RE474_07650: tRNA-Arg [K14219]
  RE474_11695: tRNA-Asn [K14220]
  RE474_07420: tRNA-Asp [K14221]
  RE474_05430: tRNA-Cys [K14222]
  RE474_07075: tRNA-Cys [K14222]
  RE474_08105: tRNA-Cys [K14222]
  RE474_09860: tRNA-Cys [K14222]
  RE474_11720: tRNA-Cys [K14222]
  RE474_05825: tRNA-Gln [K14223]
  RE474_13700: tRNA-Gln [K14223]
  RE474_00360: tRNA-Glu [K14224]
  RE474_09545: tRNA-Glu [K14224]
  RE474_01820: tRNA-Gly [K14225]
  RE474_08540: tRNA-Gly [K14225]
  RE474_09580: tRNA-Gly [K14225]
  RE474_11120: tRNA-His [K14226]
  RE474_11270: tRNA-Ile [K14227]
  RE474_02865: tRNA-Leu [K14228]
  RE474_03395: tRNA-Leu [K14228]
  RE474_03470: tRNA-Leu [K14228]
  RE474_03475: tRNA-Leu [K14228]
  RE474_09775: tRNA-Leu [K14228]
  RE474_13265: tRNA-Leu [K14228]
  RE474_03035: tRNA-Lys [K14229]
  RE474_06900: tRNA-Lys [K14229]
  RE474_05140: tRNA-Met [K14230]
  RE474_05145: tRNA-Met [K14230]
  RE474_11700: tRNA-Ile [K14230]
  RE474_01825: tRNA-Phe [K14231]
  RE474_02460: tRNA-Pro [K14232]
  RE474_07595: tRNA-Pro [K14232]
  RE474_08390: tRNA-Pro [K14232]
  RE474_03510: tRNA-Ser [K14233]
  RE474_05550: tRNA-Ser [K14233]
  RE474_12455: tRNA-Ser [K14233]
  RE474_02530: tRNA-Thr [K14234]
  RE474_09185: tRNA-Thr [K14234]
  RE474_10505: tRNA-Thr [K14234]
  RE474_10770: tRNA-Trp [K14235]
  RE474_07415: tRNA-Tyr [K14236]
  RE474_01830: tRNA-Val [K14237]
  RE474_05235: tRNA-Val [K14237]
  RE474_12755: tRNA-Val [K14237]
